Glycerophospholipid metabolism in Faecalicatena fissicatena KCTC 15010
Subsystem of EMBL GEMs Faecalicatena fissicatena KCTC 15010, a genome-scale metabolic model of Faecalicatena fissicatena KCTC 15010. It holds 72 reactions and 14 genes.
The model file names no subsystems; reactions are grouped by the subsystem or pathway that their identifiers have in BiGG, VMH, KEGG or MetaCyc, so a group may be only a fragment of its pathway.

reaction | equation | compartment | EC | gene rule | PMID
2AGPEAT141: 2-acyl-glycerophospho-ethanolamine acyltransferase (n-C14:1) | 2-Acyl-sn-glycero-3-phosphoethanolamine (n-C14:1) + ATP + Tetradecenoate (n-C14:1) -> AMP + Phosphatidylethanolamine (ditetradec-7-enoyl, n-C14:1) + Diphosphate | cytosol | - | - | -
ALR4x: Aldose reductase (acetol) | Acetol + H+ + Nicotinamide adenine dinucleotide - reduced -> (R)-Propane-1,2-diol + Nicotinamide adenine dinucleotide | cytosol | - | WP_009003237.1 | -
LPLIPAL2E160: Lysophospholipase L2 (2-acylglycerophosphoethanolamine, n-C16:0) | 2-Acyl-sn-glycero-3-phosphoethanolamine (n-C16:0) + H2O -> Sn-Glycero-3-phosphoethanolamine + H+ + Hexadecanoate (n-C16:0) | cytosol | 3.1.1.5 | WP_009004596.1 | -
GPDDA2: Glycerophosphodiester phosphodiesterase (Glycerophosphoethanolamine) | Sn-Glycero-3-phosphoethanolamine + H2O -> Ethanolamine + Glycerol 3-phosphate + H+ | cytosol | 3.1.4.46 | WP_047772686.1 or WP_047773707.1 | -
G3PAT120: Glycerol-3-phosphate acyltransferase (C12:0) | Dodecanoyl-ACP (n-C12:0ACP) + Glycerol 3-phosphate -> 1-dodecanoyl-sn-glycerol 3-phosphate + Acyl carrier protein | cytosol | 2.3.1.15 | WP_084727772.1 | -
AGPAT120: 1-tetradecanoyl-sn-glycerol 3-phosphate O-acyltransferase (n-C12:0) | 1-dodecanoyl-sn-glycerol 3-phosphate + Dodecanoyl-ACP (n-C12:0ACP) -> Acyl carrier protein + 1,2-didodecanoyl-sn-glycerol 3-phosphate | cytosol | 2.3.1.51 | WP_009003467.1 | -
DASYN120: CDP-diacylglycerol synthetase (n-C12:0) | CTP + H+ + 1,2-didodecanoyl-sn-glycerol 3-phosphate -> CDP-1,2-didodecanoylglycerol + Diphosphate | cytosol | 2.7.7.41 | WP_047774205.1 or WP_047774855.1 | -
PGSA120: Phosphatidylglycerol synthase (n-C12:0) | CDP-1,2-didodecanoylglycerol + Glycerol 3-phosphate -> CMP + H+ + Phosphatidylglycerophosphate (didodecanoyl, n-C12:0) | cytosol | 2.7.8.5 | WP_009005628.1 or WP_047776787.1 | -
PSSA120: Phosphatidylserine syntase (n-C12:0) | CDP-1,2-didodecanoylglycerol + L-Serine -> CMP + H+ + Phosphatidylserine (didodecanoyl, n-C12:0) | cytosol | 2.7.8.8 | WP_035312433.1 | -
PSD120: Phosphatidylserine decarboxylase (n-C12:0) | H+ + Phosphatidylserine (didodecanoyl, n-C12:0) -> CO2 + Phosphatidylethanolamine (didodecanoyl, n-C12:0) | cytosol | 4.1.1.65 | WP_047777939.1 | -
G3PAT140: Glycerol-3-phosphate acyltransferase (C14:0) | Glycerol 3-phosphate + Myristoyl-ACP (n-C14:0ACP) -> 1-tetradecanoyl-sn-glycerol 3-phosphate + Acyl carrier protein | cytosol | 2.3.1.15 | WP_084727772.1 | -
AGPAT140: 1-tetradecanoyl-sn-glycerol 3-phosphate O-acyltransferase (n-C14:0) | 1-tetradecanoyl-sn-glycerol 3-phosphate + Myristoyl-ACP (n-C14:0ACP) -> Acyl carrier protein + 1,2-ditetradecanoyl-sn-glycerol 3-phosphate | cytosol | 2.3.1.51 | WP_009003467.1 | -
DASYN140: CDP-diacylglycerol synthetase (n-C14:0) | CTP + H+ + 1,2-ditetradecanoyl-sn-glycerol 3-phosphate -> CDP-1,2-ditetradecanoylglycerol + Diphosphate | cytosol | 2.7.7.41 | WP_047774205.1 or WP_047774855.1 | -
PGSA140: Phosphatidylglycerol synthase (n-C14:0) | CDP-1,2-ditetradecanoylglycerol + Glycerol 3-phosphate -> CMP + H+ + Phosphatidylglycerophosphate (ditetradecanoyl, n-C14:0) | cytosol | - | WP_009005628.1 or WP_047776787.1 | -
PSSA140: Phosphatidylserine syntase (n-C14:0) | CDP-1,2-ditetradecanoylglycerol + L-Serine -> CMP + H+ + Phosphatidylserine (ditetradecanoyl, n-C14:0) | cytosol | - | WP_035312433.1 | -
PSD140: Phosphatidylserine decarboxylase (n-C14:0) | H+ + Phosphatidylserine (ditetradecanoyl, n-C14:0) -> CO2 + Phosphatidylethanolamine (ditetradecanoyl, n-C14:0) | cytosol | - | WP_047777939.1 | -
G3PAT160: Glycerol-3-phosphate acyltransferase (C16:0) | Glycerol 3-phosphate + Palmitoyl-ACP (n-C16:0ACP) -> 1-hexadecanoyl-sn-glycerol 3-phosphate + Acyl carrier protein | cytosol | 2.3.1.15 | WP_084727772.1 | -
AGPAT160: 1-hexadecanoyl-sn-glycerol 3-phosphate O-acyltransferase (n-C16:0) | 1-hexadecanoyl-sn-glycerol 3-phosphate + Palmitoyl-ACP (n-C16:0ACP) -> Acyl carrier protein + 1,2-dihexadecanoyl-sn-glycerol 3-phosphate | cytosol | 2.3.1.51 | WP_009003467.1 | -
DASYN160: CDP-diacylglycerol synthetase (n-C16:0) | CTP + H+ + 1,2-dihexadecanoyl-sn-glycerol 3-phosphate -> CDP-1,2-dihexadecanoylglycerol + Diphosphate | cytosol | 2.7.7.41 | WP_047774205.1 or WP_047774855.1 | -
PGSA160: Phosphatidylglycerol synthase (n-C16:0) | CDP-1,2-dihexadecanoylglycerol + Glycerol 3-phosphate -> CMP + H+ + Phosphatidylglycerophosphate (dihexadecanoyl, n-C16:0) | cytosol | 2.7.8.5 | WP_009005628.1 or WP_047776787.1 | -
PSSA160: Phosphatidylserine syntase (n-C16:0) | CDP-1,2-dihexadecanoylglycerol + L-Serine -> CMP + H+ + Phosphatidylserine (dihexadecanoyl, n-C16:0) | cytosol | 2.7.8.8 | WP_035312433.1 | -
PSD160: Phosphatidylserine decarboxylase (n-C16:0) | H+ + Phosphatidylserine (dihexadecanoyl, n-C16:0) -> CO2 + Phosphatidylethanolamine (dihexadecanoyl, n-C16:0) | cytosol | 4.1.1.65 | WP_047777939.1 | -
G3PAT161: Glycerol-3-phosphate acyltransferase (C16:1) | Glycerol 3-phosphate + Cis-hexadec-9-enoyl-[acyl-carrier protein] (n-C16:1) -> 1-hexadec-9-enoyl-sn-glycerol 3-phosphate + Acyl carrier protein | cytosol | 2.3.1.15 | WP_084727772.1 | -
AGPAT161: 1-hexadec-7-enoyl-sn-glycerol 3-phosphate O-acyltransferase (n-C16:1) | 1-hexadec-9-enoyl-sn-glycerol 3-phosphate + Cis-hexadec-9-enoyl-[acyl-carrier protein] (n-C16:1) -> Acyl carrier protein + 1,2-dihexadec-9-enoyl-sn-glycerol 3-phosphate | cytosol | 2.3.1.51 | WP_009003467.1 | -
DASYN161: CDP-diacylglycerol synthetase (n-C16:1) | CTP + H+ + 1,2-dihexadec-9-enoyl-sn-glycerol 3-phosphate -> CDP-1,2-dihexadec-9-enoylglycerol + Diphosphate | cytosol | 2.7.7.41 | WP_047774205.1 or WP_047774855.1 | -
PSSA161: Phosphatidylserine syntase (n-C16:1) | CDP-1,2-dihexadec-9-enoylglycerol + L-Serine -> CMP + H+ + Phosphatidylserine (dihexadec-9-enoyl, n-C16:1) | cytosol | 2.7.8.8 | WP_035312433.1 | -
PSD161: Phosphatidylserine decarboxylase (n-C16:1) | H+ + Phosphatidylserine (dihexadec-9-enoyl, n-C16:1) -> CO2 + Phosphatidylethanolamine (dihexadec-9enoyl, n-C16:1) | cytosol | 4.1.1.65 | WP_047777939.1 | -
G3PAT180: Glycerol-3-phosphate acyltransferase (C18:0) | Glycerol 3-phosphate + Octadecanoyl-ACP (n-C18:0ACP) -> 1-octadecanoyl-sn-glycerol 3-phosphate + Acyl carrier protein | cytosol | 2.3.1.15 | WP_084727772.1 | -
AGPAT180: 1-octadecanoyl-sn-glycerol 3-phosphate O-acyltransferase (n-C18:0) | 1-octadecanoyl-sn-glycerol 3-phosphate + Octadecanoyl-ACP (n-C18:0ACP) -> Acyl carrier protein + 1,2-dioctadecanoyl-sn-glycerol 3-phosphate | cytosol | 2.3.1.51 | WP_009003467.1 | -
DASYN180: CDP-diacylglycerol synthetase (n-C18:0) | CTP + H+ + 1,2-dioctadecanoyl-sn-glycerol 3-phosphate -> CDP-1,2-dioctadecanoylglycerol + Diphosphate | cytosol | 2.7.7.41 | WP_047774205.1 or WP_047774855.1 | -
PSSA180: Phosphatidylserine syntase (n-C18:0) | CDP-1,2-dioctadecanoylglycerol + L-Serine -> CMP + H+ + Phosphatidylserine (dioctadecanoyl, n-C18:0) | cytosol | 2.7.8.8 | WP_035312433.1 | -
PSD180: Phosphatidylserine decarboxylase (n-C18:0) | H+ + Phosphatidylserine (dioctadecanoyl, n-C18:0) -> CO2 + Phosphatidylethanolamine (dioctadecanoyl, n-C18:0) | cytosol | 4.1.1.65 | WP_047777939.1 | -
G3PAT181: Glycerol-3-phosphate acyltransferase (C18:1) | Glycerol 3-phosphate + Cis-octadec-11-enoyl-[acyl-carrier protein] (n-C18:1) -> 1-octadec-11-enoyl-sn-glycerol 3-phosphate + Acyl carrier protein | cytosol | 2.3.1.15 | WP_084727772.1 | -
AGPAT181: 1-octadec-7-enoyl-sn-glycerol 3-phosphate O-acyltransferase (n-C18:1) | 1-octadec-11-enoyl-sn-glycerol 3-phosphate + Cis-octadec-11-enoyl-[acyl-carrier protein] (n-C18:1) -> Acyl carrier protein + 1,2-dioctadec-11-enoyl-sn-glycerol 3-phosphate | cytosol | 2.3.1.51 | WP_009003467.1 | -
DASYN181: CDP-diacylglycerol synthetase (n-C18:1) | CTP + H+ + 1,2-dioctadec-11-enoyl-sn-glycerol 3-phosphate -> CDP-1,2-dioctadec-11-enoylglycerol + Diphosphate | cytosol | 2.7.7.41 | WP_047774205.1 or WP_047774855.1 | -
PGSA181: Phosphatidylglycerol synthase (n-C18:1) | CDP-1,2-dioctadec-11-enoylglycerol + Glycerol 3-phosphate -> CMP + H+ + Phosphatidylglycerophosphate (dioctadec-11-enoyl, n-C18:1) | cytosol | 2.7.8.5 | WP_009005628.1 or WP_047776787.1 | -
PSSA181: Phosphatidylserine syntase (n-C18:1) | CDP-1,2-dioctadec-11-enoylglycerol + L-Serine -> CMP + H+ + Phosphatidylserine (dioctadec-11-enoyl, n-C18:1) | cytosol | 2.7.8.8 | WP_035312433.1 | -
PSD181: Phosphatidylserine decarboxylase (n-C18:1) | H+ + Phosphatidylserine (dioctadec-11-enoyl, n-C18:1) -> CO2 + Phosphatidylethanolamine (dioctadec-11-enoyl, n-C18:1) | cytosol | 4.1.1.65 | WP_047777939.1 | -
G3PD1: Glycerol-3-phosphate dehydrogenase (NAD) | Glycerol 3-phosphate + Nicotinamide adenine dinucleotide <-> Dihydroxyacetone phosphate + H+ + Nicotinamide adenine dinucleotide - reduced | cytosol | 1.1.1.94 | WP_009005381.1 or WP_047776504.1 | -
2AGPGAT160: 2-acyl-glycerophospho-glycerol acyltransferase (n-C16:0) | 2-Acyl-sn-glycero-3-phosphoglycerol (n-C16:0) + ATP + Hexadecanoate (n-C16:0) -> AMP + Phosphatidylglycerol (dihexadecanoyl, n-C16:0) + Diphosphate | cytosol | - | - | -
LPLIPAL2E180: Lysophospholipase L2 (2-acylglycerophosphoethanolamine, n-C18:0) | 2-Acyl-sn-glycero-3-phosphoethanolamine (n-C18:0) + H2O -> Sn-Glycero-3-phosphoethanolamine + H+ + Octadecanoate (n-C18:0) | cytosol | 3.1.1.5 | WP_009004596.1 | -
LPLIPAL2G120: Lysophospholipase L2 (2-acylglycerophosphoglycerol, n-C12:0) | 2-Acyl-sn-glycero-3-phosphoglycerol (n-C12:0) + H2O -> Dodecanoate (n-C12:0) + Glycerophosphoglycerol + H+ | cytosol | - | - | -
2AGPGAT120: 2-acyl-glycerophospho-glycerol acyltransferase (n-C12:0) | 2-Acyl-sn-glycero-3-phosphoglycerol (n-C12:0) + ATP + Dodecanoate (n-C12:0) -> AMP + Phosphatidylglycerol (didodecanoyl, n-C12:0) + Diphosphate | cytosol | - | - | -
GPDDA4: Glycerophosphodiester phosphodiesterase (Glycerophosphoglycerol) | Glycerophosphoglycerol + H2O -> Glycerol + Glycerol 3-phosphate + H+ | cytosol | 3.1.4.46 | WP_047772686.1 or WP_047773707.1 | -
LPLIPAL2G140: Lysophospholipase L2 (2-acylglycerophosphoglycerol, n-C14:0) | 2-Acyl-sn-glycero-3-phosphoglycerol (n-C14:0) + H2O -> Glycerophosphoglycerol + H+ + Tetradecanoate (n-C14:0) | cytosol | - | - | -
2AGPGAT140: 2-acyl-glycerophospho-glycerol acyltransferase (n-C14:0) | 2-Acyl-sn-glycero-3-phosphoglycerol (n-C14:0) + ATP + Tetradecanoate (n-C14:0) -> AMP + Phosphatidylglycerol (ditetradecanoyl, n-C14:0) + Diphosphate | cytosol | - | - | -
LPLIPAL2G160: Lysophospholipase L2 (2-acylglycerophosphoglycerol, n-C16:0) | 2-Acyl-sn-glycero-3-phosphoglycerol (n-C16:0) + H2O -> Glycerophosphoglycerol + H+ + Hexadecanoate (n-C16:0) | cytosol | - | - | -
LPLIPAL2G181: Lysophospholipase L2 (2-acylglycerophosphoglycerol, n-C18:1) | 2-Acyl-sn-glycero-3-phosphoglycerol (n-C18:1) + H2O -> Glycerophosphoglycerol + H+ + Octadecenoate (n-C18:1) | cytosol | - | - | -
2AGPGAT181: 2-acyl-glycerophospho-glycerol acyltransferase (n-C18:1) | 2-Acyl-sn-glycero-3-phosphoglycerol (n-C18:1) + ATP + Octadecenoate (n-C18:1) -> AMP + Phosphatidylglycerol (dioctadec-11-enoyl, n-C18:1) + Diphosphate | cytosol | - | - | -
PGPP120pp: Phosphatidylglycerol phosphate phosphatase (periplasm, n-C14:0) | H2O + Phosphatidylglycerophosphate (didodecanoyl, n-C12:0) -> Phosphatidylglycerol (didodecanoyl, n-C12:0) + Phosphate | periplasm | 3.1.3.27 | - | -
PLIPA1G120pp: Phospholipase A1 (phosphatidylglycerol, n-C12:0) (periplasm) | H2O + Phosphatidylglycerol (didodecanoyl, n-C12:0) -> 2-Acyl-sn-glycero-3-phosphoglycerol (n-C12:0) + Dodecanoate (n-C12:0) + H+ | periplasm | - | - | -
PGPP140pp: Phosphatidylglycerol phosphate phosphatase (periplasm, n-C14:0) | H2O + Phosphatidylglycerophosphate (ditetradecanoyl, n-C14:0) -> Phosphatidylglycerol (ditetradecanoyl, n-C14:0) + Phosphate | periplasm | - | - | -
PLIPA1G140pp: Phospholipase A1 (phosphatidylglycerol, n-C14:0) (periplasm) | H2O + Phosphatidylglycerol (ditetradecanoyl, n-C14:0) -> 2-Acyl-sn-glycero-3-phosphoglycerol (n-C14:0) + H+ + Tetradecanoate (n-C14:0) | periplasm | - | - | -
PGPP160pp: Phosphatidylglycerol phosphate phosphatase (periplasm, n-C16:0) | H2O + Phosphatidylglycerophosphate (dihexadecanoyl, n-C16:0) -> Phosphatidylglycerol (dihexadecanoyl, n-C16:0) + Phosphate | periplasm | 3.1.3.27 | - | -
PLIPA1G160pp: Phospholipase A1 (phosphatidylglycerol, n-C16:0) (periplasm) | H2O + Phosphatidylglycerol (dihexadecanoyl, n-C16:0) -> 2-Acyl-sn-glycero-3-phosphoglycerol (n-C16:0) + H+ + Hexadecanoate (n-C16:0) | periplasm | - | - | -
PGPP181pp: Phosphatidylglycerol phosphate phosphatase (periplasm, n-C18:1) | H2O + Phosphatidylglycerophosphate (dioctadec-11-enoyl, n-C18:1) -> Phosphatidylglycerol (dioctadec-11-enoyl, n-C18:1) + Phosphate | periplasm | 3.1.3.27 | - | -
PLIPA1G181pp: Phospholipase A1 (phosphatidylglycerol, n-C18:1) (periplasm) | H2O + Phosphatidylglycerol (dioctadec-11-enoyl, n-C18:1) -> 2-Acyl-sn-glycero-3-phosphoglycerol (n-C18:1) + H+ + Octadecenoate (n-C18:1) | periplasm | - | - | -
PLIPA1E141pp: Phospholipase A1 (phosphatidylethanolamine, n-C14:1) (periplasm) | H2O + Phosphatidylethanolamine (ditetradec-7-enoyl, n-C14:1) -> 2-Acyl-sn-glycero-3-phosphoethanolamine (n-C14:1) + H+ + Tetradecenoate (n-C14:1) | periplasm | - | - | -
PLIPA1E160pp: Phospholipase A1 (phosphatidylethanolamine, n-C16:0) (periplasm) | H2O + Phosphatidylethanolamine (dihexadecanoyl, n-C16:0) -> 2-Acyl-sn-glycero-3-phosphoethanolamine (n-C16:0) + H+ + Hexadecanoate (n-C16:0) | periplasm | 3.1.1.32 | - | -
PLIPA1E180pp: Phospholipase A1 (phosphatidylethanolamine, n-C18:0) (periplasm) | H2O + Phosphatidylethanolamine (dioctadecanoyl, n-C18:0) -> 2-Acyl-sn-glycero-3-phosphoethanolamine (n-C18:0) + H+ + Octadecanoate (n-C18:0) | periplasm | 3.1.1.32 | - | -
PLIPA2A140pp: Phospholipase A2 (phosphatidate, n-C14:0) (periplasm) | H2O + 1,2-ditetradecanoyl-sn-glycerol 3-phosphate -> 1-tetradecanoyl-sn-glycerol 3-phosphate + H+ + Tetradecanoate (n-C14:0) | periplasm | 3.1.1.4 | - | -
LPLIPAL1A140pp: Lysophospholipase L1 (2-acylglycerophosphotidate, n-C14:0) (periplasm) | 1-tetradecanoyl-sn-glycerol 3-phosphate + H2O -> Glycerol 3-phosphate + H+ + Tetradecanoate (n-C14:0) | periplasm | 3.1.1.5 | - | -
PLIPA2A160pp: Phospholipase A2 (phosphatidate, n-C16:0) (periplasm) | H2O + 1,2-dihexadecanoyl-sn-glycerol 3-phosphate -> 1-hexadecanoyl-sn-glycerol 3-phosphate + H+ + Hexadecanoate (n-C16:0) | periplasm | 3.1.1.4 | - | -
LPLIPAL1A160pp: Lysophospholipase L1 (2-acylglycerophosphotidate, n-C16:0) (periplasm) | 1-hexadecanoyl-sn-glycerol 3-phosphate + H2O -> Glycerol 3-phosphate + H+ + Hexadecanoate (n-C16:0) | periplasm | 3.1.1.5 | - | -
PLIPA2E120pp: Phospholipase A2 (phosphatidylethanolamine, n-C12:0) (periplasm) | H2O + Phosphatidylethanolamine (didodecanoyl, n-C12:0) -> 1-Acyl-sn-glycero-3-phosphoethanolamine (n-C12:0) + Dodecanoate (n-C12:0) + H+ | periplasm | - | - | -
LPLIPAL1E120pp: Lysophospholipase L1 (2-acylglycerophosphoethanolamine, n-C12:0) (periplasm) | 1-Acyl-sn-glycero-3-phosphoethanolamine (n-C12:0) + H2O -> Dodecanoate (n-C12:0) + Sn-Glycero-3-phosphoethanolamine + H+ | periplasm | - | - | -
PLIPA2E140pp: Phospholipase A2 (phosphatidylethanolamine, n-C14:0) (periplasm) | H2O + Phosphatidylethanolamine (ditetradecanoyl, n-C14:0) -> 1-Acyl-sn-glycero-3-phosphoethanolamine (n-C14:0) + H+ + Tetradecanoate (n-C14:0) | periplasm | - | - | -
LPLIPAL1E140pp: Lysophospholipase L1 (2-acylglycerophosphoethanolamine, n-C14:0) (periplasm) | 1-Acyl-sn-glycero-3-phosphoethanolamine (n-C14:0) + H2O -> Sn-Glycero-3-phosphoethanolamine + H+ + Tetradecanoate (n-C14:0) | periplasm | - | - | -
PLIPA2E161pp: Phospholipase A2 (phosphatidylethanolamine, n-C16:1) (periplasm) | H2O + Phosphatidylethanolamine (dihexadec-9enoyl, n-C16:1) -> 1-Acyl-sn-glycero-3-phosphoethanolamine (n-C16:1) + H+ + Hexadecenoate (n-C16:1) | periplasm | - | - | -
LPLIPAL1E161pp: Lysophospholipase L1 (2-acylglycerophosphoethanolamine, n-C16:1) (periplasm) | 1-Acyl-sn-glycero-3-phosphoethanolamine (n-C16:1) + H2O -> Sn-Glycero-3-phosphoethanolamine + H+ + Hexadecenoate (n-C16:1) | periplasm | - | - | -
PLIPA2E181pp: Phospholipase A2 (phosphatidylethanolamine, n-C18:1) (periplasm) | H2O + Phosphatidylethanolamine (dioctadec-11-enoyl, n-C18:1) -> 1-Acyl-sn-glycero-3-phosphoethanolamine (n-C18:1) + H+ + Octadecenoate (n-C18:1) | periplasm | - | - | -
LPLIPAL1E181pp: Lysophospholipase L1 (2-acylglycerophosphoethanolamine, n-C18:1) (periplasm) | 1-Acyl-sn-glycero-3-phosphoethanolamine (n-C18:1) + H2O -> Sn-Glycero-3-phosphoethanolamine + H+ + Octadecenoate (n-C18:1) | periplasm | - | - | -